RNA processing > organelle machinery > pre-mRNA splicing > mitochondrial RNA splicing > group-II intron splicing > splicing factor (WTF9)
Brassica napus, MapMan bin assignment (PLAZA 5.0)

Identifier: 16.11.4.2.1.7
Parent bin: RNA processing > organelle machinery > pre-mRNA splicing > mitochondrial RNA splicing > group-II intron splicing

Genes assigned to this bin (2):
- A04p29790
- C04p67050
